Pathway: Homologous recombination - Natrialba magadii
KEGG pathway nmg03440
Organism: Natrialba magadii (Prokaryotes > Archaea > Methanobacteriota > Natrialba)
Derived from the reference map by orthology, which does not show that the pathway is active here.
Class: Genetic Information Processing > Replication and repair

Genes
* recJ1 (Nmag_2008): single-stranded-DNA-specific exonuclease RecJ1 [K07462; EC 3.1.-.-]
* rpa2 (Nmag_2204): replication protein [K07466]
